Urea cycle in Lachnellula subtilissima

Class: Nitrogen metabolism. Proteins placed by automatic annotation (unreviewed entries).

Sub-pathway: L-ornithine and urea from L-arginine
Step 1 of 1: arginase (EC 3.5.3.1). Genes: aga-1 (LSUB1_G003212, A0A8H8RU08)
  L-arginine + H2O = urea + L-ornithine [RHEA:20569]
